Organism: Zygosaccharomyces rouxii. Proteins placed by automatic annotation (unreviewed entries).

Sub-pathway: L-homocysteine from S-adenosyl-L-homocysteine
Step 1 of 1: adenosylhomocysteinase (EC 3.13.2.1). Genes: ZYRO0E09042g (C5E4V4)
  S-adenosyl-L-homocysteine + H2O = L-homocysteine + adenosine [RHEA:21708]

Pathway: L-homocysteine biosynthesis (amino-acid biosynthesis) in Zygosaccharomyces rouxii.
